Organism: Marchantia polymorpha
Source: PlantRegMap
Method: promoter scan with the factor's binding motif, no further support

Genes with the motif in their promoter (342):
Mapoly0001s0004, Mapoly0001s0027, Mapoly0001s0088, Mapoly0001s0215, Mapoly0001s0255, Mapoly0001s0320, Mapoly0001s0334, Mapoly0001s0336, Mapoly0001s0345, Mapoly0001s0388, Mapoly0001s0414, Mapoly0002s0133, Mapoly0002s0138, Mapoly0002s0180, Mapoly0002s0202, Mapoly0003s0010, Mapoly0003s0022, Mapoly0003s0193, Mapoly0003s0255, Mapoly0003s0301, Mapoly0003s0310, Mapoly0004s0014, Mapoly0004s0025, Mapoly0004s0140, Mapoly0004s0178,
Mapoly0005s0055, Mapoly0005s0168, Mapoly0005s0261, Mapoly0006s0098, Mapoly0006s0100, Mapoly0006s0211, Mapoly0007s0050, Mapoly0007s0068, Mapoly0007s0118, Mapoly0007s0266, Mapoly0007s0276, Mapoly0008s0070, Mapoly0008s0099, Mapoly0008s0112, Mapoly0008s0137, Mapoly0009s0007, Mapoly0009s0026, Mapoly0009s0062, Mapoly0009s0125, Mapoly0009s0200, Mapoly0010s0051, Mapoly0010s0095, Mapoly0010s0106, Mapoly0010s0110, Mapoly0010s0120,
Mapoly0010s0121, Mapoly0010s0136, Mapoly0011s0006, Mapoly0011s0012, Mapoly0011s0013, Mapoly0011s0014, Mapoly0011s0051, Mapoly0011s0084, Mapoly0011s0149, Mapoly0011s0152, Mapoly0011s0171, Mapoly0012s0038, Mapoly0012s0042, Mapoly0012s0080, Mapoly0012s0083, Mapoly0012s0143, Mapoly0012s0149, Mapoly0012s0157, Mapoly0012s0158, Mapoly0013s0078, Mapoly0013s0148, Mapoly0014s0013, Mapoly0014s0019, Mapoly0014s0153, Mapoly0015s0090,
Mapoly0015s0109, Mapoly0015s0117, Mapoly0015s0164, Mapoly0015s0169, Mapoly0016s0052, Mapoly0016s0057, Mapoly0016s0143, Mapoly0016s0150, Mapoly0016s0167, Mapoly0016s0184, Mapoly0016s0196, Mapoly0018s0008, Mapoly0019s0160, Mapoly0020s0034, Mapoly0020s0100, Mapoly0021s0028, Mapoly0021s0058, Mapoly0021s0069, Mapoly0022s0018, Mapoly0022s0052, Mapoly0022s0178, Mapoly0022s0188, Mapoly0024s0016, Mapoly0024s0072, Mapoly0025s0122,
Mapoly0026s0043, Mapoly0026s0094, Mapoly0026s0099, Mapoly0026s0104, Mapoly0026s0121, Mapoly0027s0096, Mapoly0027s0130, Mapoly0027s0163, Mapoly0028s0021, Mapoly0029s0045, Mapoly0029s0074, Mapoly0029s0101, Mapoly0030s0001, Mapoly0030s0084, Mapoly0030s0096, Mapoly0030s0147, Mapoly0031s0060, Mapoly0031s0182, Mapoly0031s0189, Mapoly0032s0062, Mapoly0032s0161, Mapoly0033s0069, Mapoly0033s0085, Mapoly0033s0110, Mapoly0033s0169,
Mapoly0034s0092, Mapoly0035s0027, Mapoly0035s0052, Mapoly0035s0053, Mapoly0035s0083, Mapoly0035s0085, Mapoly0035s0092, Mapoly0035s0099, Mapoly0035s0153, Mapoly0036s0009, Mapoly0036s0019, Mapoly0036s0027, Mapoly0038s0104, Mapoly0039s0014, Mapoly0039s0017, Mapoly0039s0066, Mapoly0039s0084, Mapoly0041s0048, Mapoly0041s0072, Mapoly0041s0109, Mapoly0041s0112, Mapoly0042s0056, Mapoly0043s0066, Mapoly0043s0096, Mapoly0044s0004,
Mapoly0044s0015, Mapoly0044s0108, Mapoly0044s0122, Mapoly0044s0123, Mapoly0045s0080, Mapoly0045s0109, Mapoly0046s0015, Mapoly0046s0121, Mapoly0047s0025, Mapoly0047s0111, Mapoly0048s0030, Mapoly0048s0031, Mapoly0048s0094, Mapoly0048s0095, Mapoly0049s0093, Mapoly0049s0109, Mapoly0050s0039, Mapoly0051s0040, Mapoly0051s0052, Mapoly0051s0101, Mapoly0052s0119, Mapoly0053s0012, Mapoly0053s0035, Mapoly0053s0040, Mapoly0053s0044,
Mapoly0053s0052, Mapoly0053s0088, Mapoly0054s0003, Mapoly0054s0108, Mapoly0054s0126, Mapoly0055s0050, Mapoly0055s0076, Mapoly0055s0077, Mapoly0056s0136, Mapoly0057s0002, Mapoly0057s0027, Mapoly0057s0076, Mapoly0059s0001, Mapoly0060s0094, Mapoly0061s0052, Mapoly0061s0088, Mapoly0062s0068, Mapoly0063s0063, Mapoly0065s0038, Mapoly0066s0102, Mapoly0067s0012, Mapoly0067s0047, Mapoly0067s0050, Mapoly0067s0051, Mapoly0067s0059,
Mapoly0068s0010, Mapoly0068s0022, Mapoly0068s0089, Mapoly0069s0004, Mapoly0069s0081, Mapoly0070s0004, Mapoly0070s0045, Mapoly0070s0073, Mapoly0070s0096, Mapoly0071s0050, Mapoly0071s0067, Mapoly0072s0003, Mapoly0072s0102, Mapoly0073s0021, Mapoly0073s0022, Mapoly0073s0085, Mapoly0074s0034, Mapoly0075s0066, Mapoly0075s0069, Mapoly0076s0012, Mapoly0076s0056, Mapoly0077s0018, Mapoly0078s0003, Mapoly0079s0014, Mapoly0079s0025,
Mapoly0079s0052, Mapoly0080s0031, Mapoly0080s0033, Mapoly0080s0059, Mapoly0081s0020, Mapoly0081s0080, Mapoly0082s0036, Mapoly0082s0052, Mapoly0083s0078, Mapoly0085s0017, Mapoly0085s0102, Mapoly0086s0028, Mapoly0086s0034, Mapoly0086s0042, Mapoly0086s0064, Mapoly0088s0019, Mapoly0088s0077, Mapoly0089s0040, Mapoly0090s0010, Mapoly0091s0005, Mapoly0091s0006, Mapoly0099s0020, Mapoly0104s0002, Mapoly0104s0006, Mapoly0106s0041,
Mapoly0106s0049, Mapoly0107s0059, Mapoly0108s0032, Mapoly0109s0048, Mapoly0109s0050, Mapoly0109s0059, Mapoly0109s0062, Mapoly0112s0012, Mapoly0113s0023, Mapoly0113s0050, Mapoly0113s0051, Mapoly0114s0040, Mapoly0117s0046, Mapoly0120s0003, Mapoly0121s0021, Mapoly0122s0053, Mapoly0123s0008, Mapoly0123s0009, Mapoly0124s0034, Mapoly0124s0068, Mapoly0125s0018, Mapoly0130s0014, Mapoly0130s0023, Mapoly0131s0029, Mapoly0133s0052,
Mapoly0134s0029, Mapoly0137s0006, Mapoly0137s0032, Mapoly0138s0049, Mapoly0139s0022, Mapoly0143s0005, Mapoly0143s0033, Mapoly0145s0004, Mapoly0145s0010, Mapoly0146s0005, Mapoly0146s0022, Mapoly0146s0036, Mapoly0147s0013, Mapoly0147s0024, Mapoly0147s0032, Mapoly0147s0045, Mapoly0147s0046, Mapoly0151s0020, Mapoly0152s0012, Mapoly0153s0028, Mapoly0154s0009, Mapoly0155s0019, Mapoly0155s0020, Mapoly0157s0003, Mapoly0158s0005,
Mapoly0159s0004, Mapoly0161s0001, Mapoly0161s0020, Mapoly0161s0025, Mapoly0162s0019, Mapoly0164s0009, Mapoly0166s0021, Mapoly0167s0008, Mapoly0169s0005, Mapoly0170s0012, Mapoly0173s0002, Mapoly0179s0005, Mapoly0180s0011, Mapoly0180s0026, Mapoly0181s0007, Mapoly0181s0008, Mapoly0182s0023, Mapoly0183s0017, Mapoly0185s0024, Mapoly0187s0017, Mapoly0189s0022, Mapoly0190s0018, Mapoly0194s0008, Mapoly0197s0015, Mapoly0199s0008,
Mapoly0202s0018, Mapoly0208s0002, Mapoly0212s0002, Mapoly0213s0008, Mapoly0214s0001, Mapoly0218s0009, Mapoly0337s0001, Mapoly0383s0001, Mapoly0486s0001, Mapoly0578s0001, Mapoly1958s0001, Mapoly2454s0001, Mapoly2945s0001, MapolyY_A0023, MapolyY_A0049, MapolyY_B0002, MapolyY_B0007

Regulon: Mapoly0001s0192 targets
Family: Dof
